Coenzyme A biosynthesis in Streptomonospora nanhaiensis

Class: Cofactor biosynthesis. Proteins placed by automatic annotation (unreviewed entries).

Sub-pathway: CoA from (R)-pantothenate
Step 1 of 5: pantothenate kinase (EC 2.7.1.33). Genes: coaA (HNR12_002568, A0A853BP48), coaX (HNR12_002698, A0A853BPH9)
  (R)-pantothenate + ATP = (R)-4'-phosphopantothenate + ADP + H(+) [RHEA:16373]
Step 3 of 5: phosphopantothenoylcysteine decarboxylase (EC 4.1.1.36); phosphopantothenate--cysteine ligase (CTP) (EC 6.3.2.5). Genes: coaBC (HNR12_001172, A0A853BJJ1)
  N-[(R)-4-phosphopantothenoyl]-L-cysteine + H(+) = (R)-4'-phosphopantetheine + CO2 [RHEA:16793]
  (R)-4'-phosphopantothenate + L-cysteine + CTP = N-[(R)-4-phosphopantothenoyl]-L-cysteine + CMP + diphosphate + H(+) [RHEA:19397]
Step 4 of 5: pantetheine-phosphate adenylyltransferase (EC 2.7.7.3). Genes: coaD (HNR12_004343, A0A853BTK3)
  (R)-4'-phosphopantetheine + ATP + H(+) = 3'-dephospho-CoA + diphosphate [RHEA:19801]
Step 5 of 5: dephospho-CoA kinase (EC 2.7.1.24). Genes: coaE (HNR12_001037, A0A853BIB0)
  3'-dephospho-CoA + ATP = ADP + CoA + H(+) [RHEA:18245]
